Chorismate biosynthesis in Flavobacterium macacae

Class: Metabolic intermediate biosynthesis. Proteins placed by automatic annotation (unreviewed entries).

Sub-pathway: chorismate from D-erythrose 4-phosphate and phosphoenolpyruvate
Step 3 of 7: 3-dehydroquinate dehydratase (EC 4.2.1.10). Genes: aroQ (EG849_06445, A0A3P3WA77)
  3-dehydroquinate = 3-dehydroshikimate + H2O [RHEA:21096]
Step 5 of 7: shikimate kinase (EC 2.7.1.71). Genes: aroK (EG849_05690, A0A3P3WBC2)
  shikimate + ATP = 3-phosphoshikimate + ADP + H(+) [RHEA:13121]
Step 6 of 7: 3-phosphoshikimate 1-carboxyvinyltransferase (EC 2.5.1.19). Genes: aroA (EG849_09355, A0A3P3W7J1)
  3-phosphoshikimate + phosphoenolpyruvate = 5-O-(1-carboxyvinyl)-3-phosphoshikimate + phosphate [RHEA:21256]
Step 7 of 7: chorismate synthase (EC 4.2.3.5). Genes: aroC (EG849_03725, A0A3P3WG65)
  5-O-(1-carboxyvinyl)-3-phosphoshikimate = chorismate + phosphate [RHEA:21020]
